Organism: Oryza sativa Kitaake
Source: MapMan bin assignment (PLAZA 5.0)

Genes assigned to this bin (1):
- OsKitaake03g274600

MapMan bin: RNA processing > RNA surveillance > mRNA deadenylation-dependent decay > mRNA deadenylation > CCR4-NOT complex > component NOT3/5
Identifier: 16.4.2.1.2.5
Parent bin: RNA processing > RNA surveillance > mRNA deadenylation-dependent decay > mRNA deadenylation > CCR4-NOT complex
